Organism: Cyanidioschyzon merolae
Source: MapMan bin assignment (Mercator4 X4, Ensembl Plants 39)

Genes assigned to this bin (1):
- ilvH (acetolactate synthase small subunit)

MapMan bin: Amino acid metabolism > biosynthesis > aspartate family > aspartate-derived amino acids > isoleucine > acetolactate synthase complex > regulatory subunit
Identifier: 4.1.2.2.8.3.2
Parent bin: Amino acid metabolism > biosynthesis > aspartate family > aspartate-derived amino acids > isoleucine > acetolactate synthase complex
